Methane metabolism - Nonomuraea gerenzanensis
KEGG pathway ngn00680
Organism: Nonomuraea gerenzanensis (Prokaryotes > Bacteria > Actinomycetota > Nonomuraea)
Projected from a reference pathway through KEGG orthologs, so not all of it need apply to this organism.
Class: Metabolism > Energy metabolism

Methane is metabolized principally by methanotrophs and methanogens in the global carbon cycle. Methanotrophs consume methane as the only source of carbon, while methanogens produce methane as a metabolic byproduct. Methylotrophs, which are microorganisms that can obtain energy for growth by oxidizing one-carbon compounds, such as methanol and methane, are situated between methanotrophs and methanogens. Methanogens can obtain energy for growth by converting a limited number of substrates to methane under anaerobic conditions. Three types of methanogenic pathways are known: CO2 to methane, methanol to methane, and acetate to methane. Methanogens use 2-mercaptoethanesulfonate (CoM; coenzyme M) as the terminal methyl carrier in methanogenesis and have four enzymes for CoM biosynthesis. Coenzyme B-Coenzyme M heterodisulfide reductase (Hdr), requiring for the final reaction steps of methanogenic pathway, is divided into two types: cytoplasmic HdrABC in most methanogens and membrane-bound HdrED in Methanosarcina species. In methanotrophs and methyltrophs methane is oxidized to form formaldehyde, which is at the diverging point for further oxidation to CO2 for energy source and assimilation for biosynthesis. There are three pathways that convert formaldehyde to C2 or C3 compounds: serine pathway, ribulose monophosphate pathway, and xylulose monophosphate pathway. The first two pathways are found in prokaryotes and the third is found in yeast. As a special case of methylotrophs, various amines can be used as carbon sources in trimethylamine metabolism.

Serine biosynthesis, glycerate-3P => serine (module M00020, complete in this genome)
Step 1: 3-Phospho-D-glycerate => 3-Phosphonooxypyruvate. 3-Phospho-D-glycerate + NAD+ <=> 3-Phosphonooxypyruvate + NADH + H+ (R01513, EC 1.1.1.95). Catalysed by D-3-phosphoglycerate dehydrogenase / 2-oxoglutarate reductase: LCN96_47350, serA (LCN96_47840), LCN96_55635, LCN96_51510.
Step 2: 3-Phosphonooxypyruvate => O-Phospho-L-serine. O-Phospho-L-serine + 2-Oxoglutarate <=> 3-Phosphonooxypyruvate + L-Glutamate (R04173, EC 2.6.1.52). Catalysed by phosphoserine aminotransferase: serC (LCN96_04285).
Step 3: O-Phospho-L-serine => L-Serine. O-Phospho-L-serine + H2O <=> L-Serine + Orthophosphate (R00582, EC 3.1.3.3). Catalysed by phosphoserine phosphatase: serB (LCN96_01920).

F420 biosynthesis, archaea (module M00378, partly present)
Step 1: 5-Amino-6-(1-D-ribitylamino)uracil => 5-Amino-5-(4-hydroxybenzyl)-6-(D-ribitylimino)-5,6-dihydrouracil. 5-Amino-6-(1-D-ribitylamino)uracil + L-Tyrosine + S-Adenosyl-L-methionine <=> 5-Amino-5-(4-hydroxybenzyl)-6-(D-ribitylimino)-5,6-dihydrouracil + Iminoglycine + L-Methionine + 5'-Deoxyadenosine (R12161, EC 2.5.1.147). Catalysed by FO synthase: LCN96_06620.
Step 2: 5-Amino-5-(4-hydroxybenzyl)-6-(D-ribitylimino)-5,6-dihydrouracil => 7,8-Didemethyl-8-hydroxy-5-deazariboflavin. 5-Amino-5-(4-hydroxybenzyl)-6-(D-ribitylimino)-5,6-dihydrouracil + S-Adenosyl-L-methionine <=> 7,8-Didemethyl-8-hydroxy-5-deazariboflavin + Ammonia + L-Methionine + 5'-Deoxyadenosine (R12162, EC 4.3.1.32). Catalysed by FO synthase: LCN96_06620.
Step 3: New starting compound: (2S)-2-Phospholactate => (2S)-Lactyl-2-diphospho-5'-guanosine. (2S)-2-Phospholactate + GTP <=> (2S)-Lactyl-2-diphospho-5'-guanosine + Diphosphate (R09397, EC 2.7.7.68). Catalysed by 2-phospho-L-lactate/phosphoenolpyruvate guanylyltransferase: cofC (LCN96_47635).
Step 4: (2S)-Lactyl-2-diphospho-5'-guanosine + 7,8-Didemethyl-8-hydroxy-5-deazariboflavin => Coenzyme F420-0. 7,8-Didemethyl-8-hydroxy-5-deazariboflavin + (2S)-Lactyl-2-diphospho-5'-guanosine <=> Coenzyme F420-0 + GMP (R09398, EC 2.7.8.28). Catalysed by LPPG:FO 2-phospho-L-lactate transferase: cofD (LCN96_06645).
Step 5: Coenzyme F420-0 => Coenzyme F420-1. Coenzyme F420-0 + GTP + L-Glutamate <=> Coenzyme F420-1 + GDP + Orthophosphate (R09399, EC 6.3.2.31). Catalysed by dehydro coenzyme F420 reductase / coenzyme F420-0:L-glutamate ligase / coenzyme F420-1:gamma-L-glutamate ligase: LCN96_06640.
Step 6: Coenzyme F420-1 => Coenzyme F420. Coenzyme F420-1 + GTP + L-Glutamate <=> Coenzyme F420 + GDP + Orthophosphate (R09400, EC 6.3.2.34). Catalysed by dehydro coenzyme F420 reductase / coenzyme F420-0:L-glutamate ligase / coenzyme F420-1:gamma-L-glutamate ligase: LCN96_06640.

Formaldehyde assimilation, serine pathway (module M00346, partly present)
Step 1: Glycine => L-Serine. 5,10-Methylenetetrahydrofolate + Glycine + H2O <=> Tetrahydrofolate + L-Serine (R00945, EC 2.1.2.1). Catalysed by glycine hydroxymethyltransferase: LCN96_40935, LCN96_08935, LCN96_17230.
Step 2: L-Serine => Hydroxypyruvate. L-Serine + Glyoxylate <=> Hydroxypyruvate + Glycine (R00588, EC 2.6.1.45). Catalysed by alanine-glyoxylate transaminase / serine-glyoxylate transaminase / serine-pyruvate transaminase: LCN96_14135.
Step 3: Hydroxypyruvate => D-Glycerate. Reaction R01388. No gene is listed for this step.
Step 4: D-Glycerate => 2-Phospho-D-glycerate. Reaction R08572. No gene is listed for this step.
Step 5: 2-Phospho-D-glycerate <=> Phosphoenolpyruvate. 2-Phospho-D-glycerate <=> Phosphoenolpyruvate + H2O (R00658, EC 4.2.1.11). Catalysed by enolase 1/2/3: eno (LCN96_50410).
Step 6: Phosphoenolpyruvate => Oxaloacetate. Orthophosphate + Oxaloacetate <=> H2O + Phosphoenolpyruvate + CO2 (R00345, EC 4.1.1.31). Catalysed by phosphoenolpyruvate carboxylase: LCN96_06245.
Step 7: Oxaloacetate => (S)-Malate. (S)-Malate + NAD+ <=> Oxaloacetate + NADH + H+ (R00342, EC 1.1.1.37). Catalysed by malate dehydrogenase: LCN96_05535.
Step 8: (S)-Malate => L-Malyl-CoA. Reaction R01256. No gene is listed for this step.
Step 9: L-Malyl-CoA => Glyoxylate. Reaction R00473. No gene is listed for this step.
Step 10: Glyoxylate => Glycine. Reaction R00588 (LCN96_14135), as in step 2 of module M00346.

Formaldehyde assimilation, ribulose monophosphate pathway (module M00345, partly present)
Step 1: D-Ribulose 5-phosphate + Formaldehyde => D-arabino-Hex-3-ulose 6-phosphate. Reaction R05338. No gene is listed for this step.
Step 2: D-arabino-Hex-3-ulose 6-phosphate => D-Fructose 6-phosphate. Reaction R05339. No gene is listed for this step.
Step 3: D-Fructose 6-phosphate => D-Fructose 1,6-bisphosphate. ATP + D-Fructose 6-phosphate <=> ADP + D-Fructose 1,6-bisphosphate (R00756, EC 2.7.1.11). Catalysed by ATP-dependent phosphofructokinase / diphosphate-dependent phosphofructokinase: LCN96_17845.
Step 4: D-Fructose 1,6-bisphosphate <=> D-Glyceraldehyde 3-phosphate. D-Fructose 1,6-bisphosphate <=> Glycerone phosphate + D-Glyceraldehyde 3-phosphate (R01068, EC 4.1.2.13). Catalysed by fructose-bisphosphate aldolase, class II: fbaA (LCN96_01365), LCN96_05075.

Further reactions
- Acetate <=> Acetyl phosphate. ATP + Acetate <=> ADP + Acetyl phosphate (R00315, EC 2.7.2.1). Catalysed by acetate kinase: LCN96_21270, LCN96_31645.
- Acetyl phosphate <=> Acetyl-CoA. Acetyl-CoA + Orthophosphate <=> CoA + Acetyl phosphate (R00230, EC 2.3.1.8). Catalysed by phosphate acetyltransferase: pta (LCN96_31640).
- Acetate <=> Acetyl-CoA. ATP + Acetate + CoA <=> AMP + Diphosphate + Acetyl-CoA (R00235, EC 6.2.1.1). Catalysed by acetyl-CoA synthetase: acs (LCN96_01835), LCN96_10410, LCN96_13465.
- (2R)-3-Sulfolactate => 3-Sulfopyruvate. (2R)-3-Sulfolactate + NAD+ <=> 3-Sulfopyruvate + NADH + H+ (R07136, EC 1.1.1.37). Catalysed by malate dehydrogenase: LCN96_05535.
- D-Fructose 1,6-bisphosphate => D-Fructose 6-phosphate. D-Fructose 1,6-bisphosphate + H2O <=> D-Fructose 6-phosphate + Orthophosphate (R00762, EC 3.1.3.11). Catalysed by fructose-1,6-bisphosphatase II: glpX (LCN96_49980).
- L-Serine => 5,10-Methylenetetrahydromethanopterin. L-Serine + 5,6,7,8-Tetrahydromethanopterin <=> 5,10-Methylenetetrahydromethanopterin + Glycine + H2O (R09099, EC 2.1.2.1). Catalysed by glycine hydroxymethyltransferase: LCN96_40935, LCN96_08935, LCN96_17230.
- 2-Phospho-D-glycerate <=> 3-Phospho-D-glycerate (R01518, EC 5.4.2.11). Catalysed by 2,3-bisphosphoglycerate-dependent phosphoglycerate mutase: LCN96_04035.
- Phosphoenolpyruvate => Enolpyruvoyl-2-diphospho-5'-guanosine. Phosphoenolpyruvate + GTP <=> Enolpyruvoyl-2-diphospho-5'-guanosine + Diphosphate (R12646, EC 2.7.7.105). Catalysed by 2-phospho-L-lactate/phosphoenolpyruvate guanylyltransferase: cofC.
- Enolpyruvoyl-2-diphospho-5'-guanosine + 7,8-Didemethyl-8-hydroxy-5-deazariboflavin => Dehydro coenzyme F420-0. Enolpyruvoyl-2-diphospho-5'-guanosine + 7,8-Didemethyl-8-hydroxy-5-deazariboflavin <=> GMP + Dehydro coenzyme F420-0 (R12648, EC 2.7.8.28). Catalysed by LPPG:FO 2-phospho-L-lactate transferase: cofD.
- Dehydro coenzyme F420-0 => Coenzyme F420-0. Coenzyme F420-0 + FMN <=> Dehydro coenzyme F420-0 + Reduced FMN (R12720, EC 1.3.8.17). Catalysed by dehydro coenzyme F420 reductase / coenzyme F420-0:L-glutamate ligase / coenzyme F420-1:gamma-L-glutamate ligase: LCN96_06640.
- Formate => CO2. Formate + NAD+ <=> H+ + CO2 + NADH (R00519, EC 1.17.1.9). Catalysed by formate dehydrogenase major subunit: LCN96_36530, fdnG (LCN96_13935), fdhF (LCN96_33105); formate dehydrogenase iron-sulfur subunit: LCN96_36535, LCN96_13945; formate dehydrogenase subunit gamma: LCN96_31520; formate dehydrogenase beta subunit: LCN96_33100.
- Pyruvate => Phosphoenolpyruvate. ATP + Pyruvate + H2O <=> AMP + Phosphoenolpyruvate + Orthophosphate (R00199, EC 2.7.9.2). Catalysed by pyruvate, water dikinase: LCN96_15210.
- Formaldehyde => Formate. Formaldehyde + NAD+ + H2O <=> Formate + NADH + H+ (R00604, EC 1.2.1.46). Catalysed by glutathione-independent formaldehyde dehydrogenase: fdhA (LCN96_31405).
- S-(Hydroxymethyl)glutathione => S-Formylglutathione. S-(Hydroxymethyl)glutathione + NAD+ <=> S-Formylglutathione + NADH + H+ (R06983, EC 1.1.1.284). Catalysed by S-(hydroxymethyl)glutathione dehydrogenase / alcohol dehydrogenase: LCN96_48605, LCN96_10660, LCN96_27030.

Compounds on the reference map, across all species
CO2; Pyruvate; Acetyl-CoA; Acetate; Oxaloacetate; Glycine; Glyoxylate; Formate; L-Serine; Formaldehyde; Phosphoenolpyruvate; L-Tyrosine; D-Fructose 6-phosphate; Tetrahydrofolate; Glycerone phosphate; D-Glyceraldehyde 3-phosphate; Methanol; 5,10-Methylenetetrahydrofolate; (S)-Malate; Hydroxypyruvate; Glycerone; 3-Phospho-D-glycerate; D-Ribulose 5-phosphate; Methylamine; Acetyl phosphate; D-Xylulose 5-phosphate; CO; D-Glycerate; 2-Oxoadipate; D-Fructose 1,6-bisphosphate; Tyramine; Dimethylamine; Trimethylamine; Sulfoacetaldehyde; 2-Phospho-D-glycerate; Methanofuran; Coenzyme F420; Formylmethanofuran; O-Phospho-L-serine; S-Formylglutathione; N-Methyl-L-glutamate; Reduced coenzyme F420; Trimethylamine N-oxide; 5,6,7,8-Tetrahydromethanopterin; 5-Formyl-5,6,7,8-tetrahydromethanopterin; Methane; 3-Phosphonooxypyruvate; Coenzyme M; 2-(Methylthio)ethanesulfonate; 5,10-Methenyltetrahydromethanopterin; L-Malyl-CoA; 5,10-Methylenetetrahydromethanopterin; 5-Methyl-5,6,7,8-tetrahydromethanopterin; Coenzyme B; 5-Amino-6-(1-D-ribitylamino)uracil; Coenzyme M 7-mercaptoheptanoylthreonine-phosphate heterodisulfide; 3-Sulfopyruvate; D-arabino-Hex-3-ulose 6-phosphate; (2R)-O-Phospho-3-sulfolactate; (2R)-3-Sulfolactate; S-(Hydroxymethyl)glutathione; (R)-(Homo)2-citrate; 2-Oxopimelate; 2-Oxosuberate; 7-Oxoheptanoic acid; 7-Mercaptoheptanoic acid; 7-Mercaptoheptanoylthreonine; (-)-threo-Iso(homo)2-citrate; (R)-(Homo)3-citrate; (-)-threo-Iso(homo)3-citrate; 5-Methyl-H4SPT; Tetrahydrosarcinapterin; Coenzyme F420-3; Coenzyme F420-1; Coenzyme F420-0; 7,8-Didemethyl-8-hydroxy-5-deazariboflavin; (2S)-Lactyl-2-diphospho-5'-guanosine; (2S)-2-Phospholactate; cis-(Homo)2-aconitate; cis-(Homo)3-aconitate; gamma-Glutamyltyramine; (5-Formylfuran-3-yl)methyl phosphate; [5-(Aminomethyl)furan-3-yl]methyl phosphate; [5-(Aminomethyl)furan-3-yl]methyl diphosphate; (4-{4-[2-(gamma-L-Glutamylamino)ethyl]phenoxymethyl}furan-2-yl)methanamine; 5-Amino-5-(4-hydroxybenzyl)-6-(D-ribitylimino)-5,6-dihydrouracil; Dehydro coenzyme F420-0; Enolpyruvoyl-2-diphospho-5'-guanosine

Modules complete in this genome
- Serine biosynthesis, glycerate-3P => serine (M00020)

Related pathways
- Glycolysis / Gluconeogenesis; Pentose phosphate pathway; Glycine, serine and threonine metabolism; Lysine biosynthesis; Glyoxylate and dicarboxylate metabolism; Other carbon fixation pathways; Riboflavin metabolism; Folate biosynthesis; Nitrogen metabolism; Sulfur metabolism
